# Glycerophospholipid metabolism - Nitratidesulfovibrio vulgaris Miyazaki F
KEGG pathway dvm00564
Organism: Nitratidesulfovibrio vulgaris Miyazaki F (Prokaryotes > Bacteria > Thermodesulfobacteriota > Nitratidesulfovibrio)
Derived from the reference map by orthology, which does not show that the pathway is active here.
Class: Metabolism > Lipid metabolism

## Phosphatidylethanolamine (PE) biosynthesis, PA => PS => PE (module M00093, complete in this genome)
Step 1: Phosphatidate => CDP-diacylglycerol. CTP + Phosphatidate <=> Diphosphate + CDP-diacylglycerol (R01799, EC 2.7.7.41). Catalysed by phosphatidate cytidylyltransferase: DvMF_2917.
Step 2: CDP-diacylglycerol => Phosphatidylserine. CDP-diacylglycerol + L-Serine <=> CMP + Phosphatidylserine (R01800, EC 2.7.8.8). Catalysed by CDP-diacylglycerol---serine O-phosphatidyltransferase: DvMF_1790.
Step 3: Phosphatidylserine => Phosphatidylethanolamine. Phosphatidylserine <=> Phosphatidylethanolamine + CO2 (R02055, EC 4.1.1.65). Catalysed by phosphatidylserine decarboxylase: DvMF_1789.

## Further reactions
  1,2-Diacyl-sn-glycerol => Phosphatidate. ATP + 1,2-Diacyl-sn-glycerol <=> ADP + Phosphatidate (R02240, EC 2.7.1.107). Catalysed by diacylglycerol kinase (ATP): DvMF_2223.
  sn-Glycero-3-phosphocholine => sn-Glycerol 3-phosphate + Choline. sn-Glycero-3-phosphocholine + H2O <=> Choline + sn-Glycerol 3-phosphate (R01030, EC 3.1.4.46). Catalysed by glycerophosphoryl diester phosphodiesterase: DvMF_2972.
  1-Acyl-sn-glycerol 3-phosphate => Phosphatidate. Phosphatidate + CoA <=> 1-Acyl-sn-glycerol 3-phosphate + Acyl-CoA (R02241, EC 2.3.1.51). Catalysed by 1-acyl-sn-glycerol-3-phosphate acyltransferase: DvMF_0337.
  sn-Glycerol 3-phosphate <=> Glycerone phosphate. sn-Glycerol 3-phosphate + FAD <=> Glycerone phosphate + FADH2 (R00848, EC 1.1.5.3). Catalysed by glycerol-3-phosphate dehydrogenase: DvMF_0811, DvMF_1126.
  sn-Glycerol 3-phosphate => 1-Acyl-sn-glycerol 3-phosphate. Acyl phosphate + sn-Glycerol 3-phosphate <=> 1-Acyl-sn-glycerol 3-phosphate + Orthophosphate (R12241, EC 2.3.1.275). Catalysed by acyl phosphate:glycerol-3-phosphate acyltransferase: DvMF_1944.
  Ethanolamine <=> Acetaldehyde. Ethanolamine <=> Acetaldehyde + Ammonia (R00749, EC 4.3.1.7). Catalysed by ethanolamine ammonia-lyase large subunit: DvMF_1253; ethanolamine ammonia-lyase small subunit: DvMF_1252.
  sn-Glycero-3-phosphoethanolamine => Ethanolamine + sn-Glycerol 3-phosphate. sn-Glycero-3-phosphoethanolamine + H2O <=> Ethanolamine + sn-Glycerol 3-phosphate (R01470, EC 3.1.4.46). Catalysed by glycerophosphoryl diester phosphodiesterase: DvMF_2972.
  CDP-diacylglycerol => Phosphatidylglycerophosphate. CDP-diacylglycerol + sn-Glycerol 3-phosphate <=> CMP + Phosphatidylglycerophosphate (R01801, EC 2.7.8.5). Catalysed by CDP-diacylglycerol---glycerol-3-phosphate 3-phosphatidyltransferase: DvMF_0409.
  Phosphatidylglycerophosphate => Phosphatidylglycerol. Phosphatidylglycerophosphate + H2O <=> Phosphatidylglycerol + Orthophosphate (R02029, EC 3.1.3.27). Catalysed by phosphatidylglycerophosphatase A: DvMF_2588.
  Phosphatidylglycerol => Cardiolipin. 2 Phosphatidylglycerol <=> Cardiolipin + Glycerol (R07390, EC 2.7.8.-). Catalysed by cardiolipin synthase A/B: DvMF_1528.

## Modules complete in this genome
  Phosphatidylethanolamine (PE) biosynthesis, PA => PS => PE (M00093)
